Organism: Weissella halotolerans DSM 20190. Proteins placed by automatic annotation (unreviewed entries).

Sub-pathway: D-fructose 6-phosphate from N-acetylneuraminate
Step 5 of 5: glucosamine-6-phosphate deaminase (EC 3.5.99.6). Genes: nagB (IV68_GL000896, A0A0R2G768)
  alpha-D-glucosamine 6-phosphate + H2O = beta-D-fructose 6-phosphate + NH4(+) [RHEA:12172]

Pathway: N-acetylneuraminate degradation (amino-sugar metabolism) in Weissella halotolerans DSM 20190.
